Isopentenyl diphosphate biosynthesis via DXP pathway in Cellulosilyticum lentocellum DSM 5427

Class: Isoprenoid biosynthesis. Proteins placed by automatic annotation (unreviewed entries).

Sub-pathway: isopentenyl diphosphate from 1-deoxy-D-xylulose 5-phosphate
Step 1 of 6: 1-deoxy-D-xylulose-5-phosphate reductoisomerase (EC 1.1.1.267). Genes: dxr (Clole_2421, F2JGN5)
  2-C-methyl-D-erythritol 4-phosphate + NADP(+) = 1-deoxy-D-xylulose 5-phosphate + NADPH + H(+) [RHEA:13717]
Step 2 of 6: 2-C-methyl-D-erythritol 4-phosphate cytidylyltransferase (EC 2.7.7.60). Genes: ispD (Clole_3339, F2JR48)
  2-C-methyl-D-erythritol 4-phosphate + CTP + H(+) = 4-CDP-2-C-methyl-D-erythritol + diphosphate [RHEA:13429]
Step 3 of 6: 4-(cytidine 5'-diphospho)-2-C-methyl-D-erythritol kinase (EC 2.7.1.148). Genes: ispE (Clole_4135, F2JM27)
  4-CDP-2-C-methyl-D-erythritol + ATP = 4-CDP-2-C-methyl-D-erythritol 2-phosphate + ADP + H(+) [RHEA:18437]
Step 4 of 6: 2-C-methyl-D-erythritol 2,4-cyclodiphosphate synthase (EC 4.6.1.12). Genes: ispF (Clole_3000, F2JMP6)
  4-CDP-2-C-methyl-D-erythritol 2-phosphate = 2-C-methyl-D-erythritol 2,4-cyclic diphosphate + CMP [RHEA:23864]
Step 5 of 6: (E)-4-hydroxy-3-methylbut-2-enyl-diphosphate synthase (flavodoxin) (EC 1.17.7.3). Genes: ispG (Clole_2419, F2JGN3)
  (2E)-4-hydroxy-3-methylbut-2-enyl diphosphate + oxidized [flavodoxin] + H2O + 2 H(+) = 2-C-methyl-D-erythritol 2,4-cyclic diphosphate + reduced [flavodoxin] [RHEA:43604]
Step 6 of 6: 4-hydroxy-3-methylbut-2-enyl diphosphate reductase (EC 1.17.7.4). Genes: ispH (Clole_2262, F2JS34)
  isopentenyl diphosphate + 2 oxidized [2Fe-2S]-[ferredoxin] + H2O = (2E)-4-hydroxy-3-methylbut-2-enyl diphosphate + 2 reduced [2Fe-2S]-[ferredoxin] + 2 H(+) [RHEA:24488]
  dimethylallyl diphosphate + 2 oxidized [2Fe-2S]-[ferredoxin] + H2O = (2E)-4-hydroxy-3-methylbut-2-enyl diphosphate + 2 reduced [2Fe-2S]-[ferredoxin] + 2 H(+) [RHEA:24825]
